Organism: Medicago truncatula
Source: MapMan bin assignment (PLAZA 5.0)

Genes assigned to this bin (1):
- Medtr3g098420

MapMan bin: RNA processing > mRNA sequestration > ribonuclease (TSN)
Identifier: 16.8.5
Parent bin: RNA processing > mRNA sequestration
